Organism: Lupinus albus
Source: MapMan bin assignment (PLAZA 5.0)

Genes assigned to this bin (2):
- Lalb_Chr25g0288291
- Lalb_Chr20g0111661

MapMan bin: Protein translocation > chloroplast > thylakoid membrane SRP insertion system > SRP43-SRP54 transit complex > component cpSRP54
Identifier: 23.1.7.3.2
Parent bin: Protein translocation > chloroplast > thylakoid membrane SRP insertion system > SRP43-SRP54 transit complex
